L-homocysteine biosynthesis in Bradyrhizobium nitroreducens

Class: Amino-acid biosynthesis. Proteins placed by automatic annotation (unreviewed entries).

Sub-pathway: L-homocysteine from S-adenosyl-L-homocysteine
Step 1 of 1: adenosylhomocysteinase (EC 3.13.2.1). Genes: ahcY (TSA1_16435, A0A2M6UC70)
  S-adenosyl-L-homocysteine + H2O = L-homocysteine + adenosine [RHEA:21708]
